# D-Amino acid metabolism - Hyphococcus flavus
KEGG pathway hfl00470
Organism: Hyphococcus flavus (Prokaryotes > Bacteria > Alphaproteobacteria > Hyphococcus)
Genes are placed on KEGG's reference pathway by orthology. The organism may not use every step.
Class: Metabolism > Metabolism of other amino acids

[Hydroxyproline degradation, trans-4-hydroxy-L-proline => 2-oxoglutarate (module M00948, partly present)]
(1) Hydroxyproline <=> cis-4-Hydroxy-D-proline (R03296, EC 5.1.1.8). Catalysed by 4-hydroxyproline epimerase: PUV54_09165.
(2) cis-4-Hydroxy-D-proline => 1-Pyrroline-4-hydroxy-2-carboxylate. Reaction R11428. No gene is listed for this step.
(3) 1-Pyrroline-4-hydroxy-2-carboxylate => 2,5-Dioxopentanoate. 1-Pyrroline-4-hydroxy-2-carboxylate + H2O <=> 2,5-Dioxopentanoate + Ammonia (R02280, EC 3.5.4.22). Catalysed by 1-pyrroline-4-hydroxy-2-carboxylate deaminase: PUV54_09160.
(4) 2,5-Dioxopentanoate => 2-Oxoglutarate. Reaction R00264. No gene is listed for this step.

[Further reactions]
* D-Ornithine <=> 5-Amino-2-oxopentanoic acid. D-Ornithine + 2-Oxo acid <=> 5-Amino-2-oxopentanoic acid + D-Amino acid (R02459, EC 2.6.1.21). Catalysed by D-alanine transaminase: PUV54_12585.
* D-Arginine <=> 5-Guanidino-2-oxopentanoate. D-Arginine + 2-Oxo acid <=> 5-Guanidino-2-oxopentanoate + D-Amino acid (R02924, EC 2.6.1.21). Catalysed by D-alanine transaminase: PUV54_12585.
* L-Arginine <=> D-Arginine (R00567, EC 5.1.1.10). Catalysed by amino-acid racemase: PUV54_16240.
* L-Alanine <=> D-Alanine (R00401, EC 5.1.1.1). Catalysed by alanine racemase: alr (PUV54_12290).
* D-Alanine <=> Pyruvate. D-Alanine + 2-Oxoglutarate <=> Pyruvate + D-Glutamate (R01148, EC 2.6.1.21). Catalysed by D-alanine transaminase: PUV54_12585.
* D-Alanine => D-Alanyl-D-alanine. ATP + 2 D-Alanine <=> ADP + Orthophosphate + D-Alanyl-D-alanine (R01150, EC 6.3.2.4). Catalysed by D-alanine-D-alanine ligase: PUV54_10555.
* D-Alanine <=> Pyruvate. D-Amino acid + Pyruvate <=> 2-Oxo acid + D-Alanine (R01344, EC 2.6.1.21). Catalysed by D-alanine transaminase: PUV54_12585.
* L-Glutamine <=> D-Glutamine (R00579, EC 5.1.1.10). Catalysed by amino-acid racemase: PUV54_16240.
* D-Glutamine => D-Glutamate. D-Glutamine + H2O <=> D-Glutamate + Ammonia (R01579, EC 3.5.1.2). Catalysed by phosphoribosylformylglycinamidine synthase subunit PurQ / glutaminase: purQ (PUV54_16295).
* D-Glutamate => UDP-N-acetylmuramoyl-L-alanyl-D-glutamate. ATP + UDP-N-acetylmuramoyl-L-alanine + D-Glutamate <=> ADP + Orthophosphate + UDP-N-acetylmuramoyl-L-alanyl-D-glutamate (R02783, EC 6.3.2.9). Catalysed by UDP-N-acetylmuramoylalanine--D-glutamate ligase: murD (PUV54_10525).
* L-Serine <=> D-Serine (R00589, EC 5.1.1.10). Catalysed by amino-acid racemase: PUV54_16240.
* L-Ornithine <=> D-Ornithine (R00672, EC 5.1.1.10). Catalysed by amino-acid racemase: PUV54_16240.
* D-Phenylalanine => Phenylpyruvate. D-Phenylalanine + H2O + Quinone <=> Phenylpyruvate + Ammonia + Hydroquinone (R01374, EC 1.4.5.1). Catalysed by D-amino-acid dehydrogenase: PUV54_09170.
* D-Phenylalanine <=> Phenylpyruvate. D-Phenylalanine + 2-Oxoglutarate <=> Phenylpyruvate + D-Glutamate (R01582, EC 2.6.1.21). Catalysed by D-alanine transaminase: PUV54_12585.
* L-Cysteine <=> D-Cysteine (R00903, EC 5.1.1.10). Catalysed by amino-acid racemase: PUV54_16240.
* LL-2,6-Diaminoheptanedioate <=> meso-2,6-Diaminoheptanedioate (R02735, EC 5.1.1.7). Catalysed by diaminopimelate epimerase: dapF (PUV54_08625).
* meso-2,6-Diaminoheptanedioate => L-Lysine. meso-2,6-Diaminoheptanedioate <=> L-Lysine + CO2 (R00451, EC 4.1.1.20). Catalysed by diaminopimelate decarboxylase: lysA (PUV54_07630), lysA (PUV54_09050).
* L-Lysine <=> D-Lysine (R00460, EC 5.1.1.10). Catalysed by amino-acid racemase: PUV54_16240.
* D-Lysine => 6-Amino-2-oxohexanoate. D-Lysine + 2-Oxo acid <=> 6-Amino-2-oxohexanoate + D-Amino acid (R02851, EC 2.6.1.21). Catalysed by D-alanine transaminase: PUV54_12585.
